Glyoxylate and dicarboxylate metabolism - Catellatospora sp. IY07-71
KEGG pathway cati00630
Organism: Catellatospora sp. IY07-71 (Prokaryotes > Bacteria > Actinomycetota > Catellatospora)
Genes are placed on KEGG's reference pathway by orthology. The organism may not use every step.
Class: Metabolism > Carbohydrate metabolism

## Glyoxylate cycle (module M00012, partly present)
Step 1: Acetyl-CoA + Oxaloacetate <=> Citrate. Citrate + CoA <=> Acetyl-CoA + H2O + Oxaloacetate (R00351, EC 2.3.3.1). Catalysed by citrate synthase: gltA (CS0771_03020), CS0771_17130.
Step 2: Citrate <=> cis-Aconitate. Citrate <=> cis-Aconitate + H2O (R01325, EC 4.2.1.3). Catalysed by aconitate hydratase: CS0771_71720.
Step 3: cis-Aconitate <=> Isocitrate. Isocitrate <=> cis-Aconitate + H2O (R01900, EC 4.2.1.3). Catalysed by aconitate hydratase: CS0771_71720.
Step 4: Isocitrate => Glyoxylate. Reaction R00479. No gene is listed for this step.
Step 5: Acetyl-CoA + Glyoxylate <=> (S)-Malate. (S)-Malate + CoA <=> Acetyl-CoA + H2O + Glyoxylate (R00472, EC 2.3.3.9). Catalysed by malate synthase: aceB (CS0771_69240).
Step 6: (S)-Malate <=> Oxaloacetate. (S)-Malate + NAD+ <=> Oxaloacetate + NADH + H+ (R00342, EC 1.1.1.37). Catalysed by malate dehydrogenase: mdh (CS0771_05850).

## Propanoyl-CoA metabolism, propanoyl-CoA => succinyl-CoA (module M00741, partly present)
Step 1: Propanoyl-CoA => (S)-Methylmalonyl-CoA. ATP + Propanoyl-CoA + HCO3- <=> ADP + Orthophosphate + (S)-Methylmalonyl-CoA (R01859, EC 6.4.1.3). Catalysed by acetyl-CoA/propionyl-CoA/long-chain acyl-CoA carboxylase, biotin carboxylase, biotin carboxyl carrier protein: CS0771_18790; acetyl-CoA/propionyl-CoA carboxylase carboxyl transferase subunit: CS0771_75750, accD6 (CS0771_15600); propionyl-CoA/long-chain acyl-CoA carboxylase carboxyl transferase subunit: CS0771_18910.
Step 2: (S)-Methylmalonyl-CoA => (R)-Methylmalonyl-CoA. (R)-Methylmalonyl-CoA <=> (S)-Methylmalonyl-CoA (R02765, EC 5.1.99.1). Catalysed by methylmalonyl-CoA/ethylmalonyl-CoA epimerase: mce (CS0771_21980).
Step 3: (R)-Methylmalonyl-CoA <=> Succinyl-CoA (R00833, EC 5.4.99.2). Catalysed by methylmalonyl-CoA mutase, N-terminal domain: CS0771_18660.

## Further reactions
* Acetyl-CoA => Acetoacetyl-CoA. 2 Acetyl-CoA <=> CoA + Acetoacetyl-CoA (R00238, EC 2.3.1.9). Catalysed by acetyl-CoA C-acetyltransferase: atoB_2 (CS0771_76040), CS0771_05310, atoB_1 (CS0771_14740), CS0771_21990.
* (2S)-Ethylmalonyl-CoA <=> (2R)-Ethylmalonyl-CoA (R09979, EC 5.1.99.1). Catalysed by methylmalonyl-CoA/ethylmalonyl-CoA epimerase: mce.
* (2R)-Ethylmalonyl-CoA <=> (2S)-Methylsuccinyl-CoA (R09292, EC 5.4.99.63). Catalysed by ethylmalonyl-CoA mutase: CS0771_21810.
* 2-Phosphoglycolate => Glycolate. 2-Phosphoglycolate + H2O <=> Glycolate + Orthophosphate (R01334, EC 3.1.3.18). Catalysed by phosphoglycolate phosphatase: CS0771_75900.
* Glycolate + Oxygen <=> Glyoxylate + Hydrogen peroxide (R00475, EC 1.1.3.15). Catalysed by glycolate dehydrogenase FAD-linked subunit: CS0771_09450; glycolate dehydrogenase FAD-binding subunit: CS0771_15790.
* Hydrogen peroxide => Oxygen. 2 Hydrogen peroxide <=> Oxygen + 2 H2O (R00009, EC 1.11.1.6). Catalysed by catalase: CS0771_63160.
* Glycine => L-Serine. 5,10-Methylenetetrahydrofolate + Glycine + H2O <=> Tetrahydrofolate + L-Serine (R00945, EC 2.1.2.1). Catalysed by glycine hydroxymethyltransferase: glyA_3 (CS0771_70990), glyA_4 (CS0771_76600), glyA_1 (CS0771_22590), glyA_2 (CS0771_32110).
* Glycine => Ammonia. Glycine + Tetrahydrofolate + NAD+ <=> 5,10-Methylenetetrahydrofolate + Ammonia + CO2 + NADH + H+ (R01221, EC 1.4.1.27). Catalysed by glycine cleavage system P protein (glycine dehydrogenase): gcvP (CS0771_66430); dihydrolipoyl dehydrogenase: pdhD_2 (CS0771_74850); glycine cleavage system T protein (aminomethyltransferase): gcvT (CS0771_74820); glycine cleavage system H protein: gcvH_1 (CS0771_67230), gcvH_2 (CS0771_76610).
* Formate <=> CO2. Formate + NAD+ <=> H+ + CO2 + NADH (R00519, EC 1.17.1.9). Catalysed by formate dehydrogenase iron-sulfur subunit: nuoF_2 (CS0771_53760).
* 2-Oxoglutarate + Glyoxylate => 2-Hydroxy-3-oxoadipate. 2-Hydroxy-3-oxoadipate + CO2 <=> 2-Oxoglutarate + Glyoxylate (R00474, EC 2.2.1.5). Catalysed by multifunctional 2-oxoglutarate metabolism enzyme: kgd (CS0771_20760).
* Glycolate => Glyoxylate. Glycolate + Acceptor <=> Glyoxylate + Reduced acceptor (R00476, EC 1.1.99.14). Catalysed by glycolate dehydrogenase FAD-linked subunit: CS0771_09450; glycolate dehydrogenase FAD-binding subunit: CS0771_15790.
* L-Glutamate => L-Glutamine. ATP + L-Glutamate + Ammonia <=> ADP + Orthophosphate + L-Glutamine (R00253, EC 6.3.1.2). Catalysed by glutamine synthetase: CS0771_70780, CS0771_75080, CS0771_22950, glnA4-1 (CS0771_23980).
* D-Glycerate => 2-Phospho-D-glycerate. D-Glycerate + ATP <=> 2-Phospho-D-glycerate + ADP (R08572, EC 2.7.1.165). Catalysed by glycerate 2-kinase: glxK (CS0771_74640).
* Acetate => Acetyl-CoA. ATP + Acetate + CoA <=> AMP + Diphosphate + Acetyl-CoA (R00235, EC 6.2.1.1). Catalysed by acetyl-CoA synthetase: acsA_2 (CS0771_53660), acsA_1 (CS0771_16550).
* 4-Hydroxy-2-oxoglutarate <=> Pyruvate + Glyoxylate (R00470, EC 4.1.3.42). Catalysed by 2-dehydro-3-deoxyphosphogluconate aldolase / (4S)-4-hydroxy-2-oxoglutarate aldolase: eda (CS0771_35590).

## Modules complete in this genome
* Glycine cleavage system (M00621)
